Protein neddylation in Cryptococcus floricola

Class: Protein modification. Proteins placed by automatic annotation (unreviewed entries).

Other members. Genes: B9479_004506 (A0A5D3ATT0), B9479_004056 (A0A5D3AZC6)
